Organism: Streptomyces marianii. Proteins placed by automatic annotation (unreviewed entries).

Sub-pathway: L-tryptophan from chorismate
Step 1 of 5: anthranilate synthase (EC 4.1.3.27). Genes: trpE (FEF34_29545, A0A5R9E986)
  chorismate + L-glutamine = anthranilate + pyruvate + L-glutamate + H(+) [RHEA:21732]
Step 2 of 5: anthranilate phosphoribosyltransferase (EC 2.4.2.18). Genes: trpD (FEF34_29015, A0A5R9EB81)
  N-(5-phospho-beta-D-ribosyl)anthranilate + diphosphate = 5-phospho-alpha-D-ribose 1-diphosphate + anthranilate [RHEA:11768]
Step 3 of 5: phosphoribosylanthranilate isomerase (EC 5.3.1.24). Genes: trpF (FEF34_21790, A0A5R9E947)
  N-(5-phospho-beta-D-ribosyl)anthranilate = 1-(2-carboxyphenylamino)-1-deoxy-D-ribulose 5-phosphate [RHEA:21540]
Step 3 of 5: phosphoribosylanthranilate isomerase (EC 5.3.1.24); 1-(5-phosphoribosyl)-5-[(5-phosphoribosylamino)methylideneamino]imidazole-4-carboxamide isomerase (EC 5.3.1.16). Genes: priA (FEF34_29520, A0A5R9EF93)
  N-(5-phospho-beta-D-ribosyl)anthranilate = 1-(2-carboxyphenylamino)-1-deoxy-D-ribulose 5-phosphate [RHEA:21540]
  1-(5-phospho-beta-D-ribosyl)-5-[(5-phospho-beta-D-ribosylamino)methylideneamino]imidazole-4-carboxamide = 5-[(5-phospho-1-deoxy-D-ribulos-1-ylimino)methylamino]-1-(5-phospho-beta-D-ribosyl)imidazole-4-carboxamide [RHEA:15469]
Step 4 of 5: indole-3-glycerol-phosphate synthase (EC 4.1.1.48). Genes: trpC (FEF34_29565, A0A5R9E901)
  1-(2-carboxyphenylamino)-1-deoxy-D-ribulose 5-phosphate + H(+) = (1S,2R)-1-C-(indol-3-yl)glycerol 3-phosphate + CO2 + H2O [RHEA:23476]
Step 5 of 5: tryptophan synthase (EC 4.2.1.20). Genes: trpA (FEF34_38410, A0A5R9DWN1), trpA (FEF34_29580, A0A5R9EEX2), trpB (FEF34_29575, A0A5R9EFA1)
  (1S,2R)-1-C-(indol-3-yl)glycerol 3-phosphate + L-serine = D-glyceraldehyde 3-phosphate + L-tryptophan + H2O [RHEA:10532]

Pathway: L-tryptophan biosynthesis (amino-acid biosynthesis) in Streptomyces marianii.
